Alginate biosynthesis in Acidaminobacter hydrogenoformans DSM 2784

Class: Glycan biosynthesis. Proteins placed by automatic annotation (unreviewed entries).

Other members. Genes: SAMN03080599_01575 (A0A1G5RYD4)
